Organism: Anopheles stephensi. Proteins placed by automatic annotation (unreviewed entries).

Sub-pathway: S-methyl-5-thio-alpha-D-ribose 1-phosphate from S-methyl-5'-thioadenosine (phosphorylase route)
Step 1 of 1: S-methyl-5'-thioadenosine phosphorylase (EC 2.4.2.28). Genes: ASTEI10106 (A0A182YNS0)
  S-methyl-5'-thioadenosine + phosphate = 5-(methylsulfanyl)-alpha-D-ribose 1-phosphate + adenine [RHEA:11852]

Sub-pathway: L-methionine from S-methyl-5-thio-alpha-D-ribose 1-phosphate
Step 1 of 6: S-methyl-5-thioribose-1-phosphate isomerase (EC 5.3.1.23). Genes: ASTEI05510 (A0A182YAM4)
  5-(methylsulfanyl)-alpha-D-ribose 1-phosphate = 5-(methylsulfanyl)-D-ribulose 1-phosphate [RHEA:19989]
Step 2 of 6: methylthioribulose 1-phosphate dehydratase (EC 4.2.1.109). Genes: ASTEI10610 (A0A182YQ74)
  5-(methylsulfanyl)-D-ribulose 1-phosphate = 5-methylsulfanyl-2,3-dioxopentyl phosphate + H2O [RHEA:15549]
Step 3 of 6: acireductone synthase (EC 3.1.3.77). Genes: ASTEI00841 (A0A182XXA5)
  5-methylsulfanyl-2,3-dioxopentyl phosphate + H2O = 1,2-dihydroxy-5-(methylsulfanyl)pent-1-en-3-one + phosphate [RHEA:21700]
Step 5 of 6: acireductone dioxygenase (Fe(2+)-requiring) (EC 1.13.11.54); acireductone dioxygenase (Ni(2+)-requiring) (EC 1.13.11.53). Genes: ASTEI11160 (A0A182YRS4)
  1,2-dihydroxy-5-(methylsulfanyl)pent-1-en-3-one + O2 = 4-methylsulfanyl-2-oxobutanoate + formate + 2 H(+) [RHEA:24504]
  1,2-dihydroxy-5-(methylsulfanyl)pent-1-en-3-one + O2 = 3-(methylsulfanyl)propanoate + CO + formate + 2 H(+) [RHEA:14161]

Pathway: L-methionine biosynthesis via salvage pathway (amino-acid biosynthesis) in Anopheles stephensi.
